Organism: Marinomonas balearica. Proteins placed by automatic annotation (unreviewed entries).

Sub-pathway: (R)-pantoate from 3-methyl-2-oxobutanoate
Step 1 of 2: 3-methyl-2-oxobutanoate hydroxymethyltransferase (EC 2.1.2.11). Genes: panB (DFP79_3417, A0A4R6M2K2)
  (6R)-5,10-methylene-5,6,7,8-tetrahydrofolate + 3-methyl-2-oxobutanoate + H2O = 2-dehydropantoate + (6S)-5,6,7,8-tetrahydrofolate [RHEA:11824]
Step 2 of 2: 2-dehydropantoate 2-reductase (EC 1.1.1.169). Genes: DFP79_3433 (A0A4R6M2U9), DFP79_2593 (A0A4R6M6B9)
  (R)-pantoate + NADP(+) = 2-dehydropantoate + NADPH + H(+) [RHEA:16233]

Sub-pathway: beta-alanine from L-aspartate
Step 1 of 1: aspartate 1-decarboxylase (EC 4.1.1.11). Genes: panD (DFP79_2949, A0A4R6M6C0)
  L-aspartate + H(+) = beta-alanine + CO2 [RHEA:19497]

Sub-pathway: (R)-pantothenate from (R)-pantoate and beta-alanine
Step 1 of 1: pantoate--beta-alanine ligase (AMP-forming) (EC 6.3.2.1). Genes: panC (DFP79_3418, A0A4R6M634)
  (R)-pantoate + beta-alanine + ATP = (R)-pantothenate + AMP + diphosphate + H(+) [RHEA:10912]

Pathway: (R)-pantothenate biosynthesis (cofactor biosynthesis) in Marinomonas balearica.
